A KEGG organism pathway
Organism: Brenneria izadpanahii (Prokaryotes > Bacteria > Enterobacteria > Brenneria)
The steps and any description are KEGG's general ones. This genome's genes are matched to them by orthology.

## Reaction sequence 1
(1) L-Arginine => Agmatine. L-Arginine <=> Agmatine + CO2 (R00566, EC 4.1.1.19). Catalysed by arginine decarboxylase: speA (HC231_03060).
(2) Agmatine => Putrescine. Agmatine + H2O <=> Putrescine + Urea (R01157, EC 3.5.3.11). Catalysed by agmatinase: speB (HC231_01620).
(3) New starting compound: S-Adenosyl-L-methionine => S-Adenosylmethioninamine. S-Adenosyl-L-methionine + H+ <=> S-Adenosylmethioninamine + CO2 (R00178, EC 4.1.1.50). Catalysed by S-adenosylmethionine decarboxylase: speD (HC231_05415).
(4) S-Adenosylmethioninamine + Putrescine => Spermidine. S-Adenosylmethioninamine + Putrescine <=> 5'-Methylthioadenosine + Spermidine (R01920, EC 2.5.1.16). Catalysed by spermidine synthase: speE (HC231_05420).

## Reaction sequence 2
(1) L-Glutamate => L-Glutamyl 5-phosphate. ATP + L-Glutamate <=> ADP + L-Glutamyl 5-phosphate (R00239, EC 2.7.2.11). Catalysed by glutamate 5-kinase: proB (HC231_05030).
(2) L-Glutamyl 5-phosphate => L-Glutamate 5-semialdehyde. L-Glutamate 5-semialdehyde + Orthophosphate + NADP+ <=> L-Glutamyl 5-phosphate + NADPH + H+ (R03313, EC 1.2.1.41). Catalysed by glutamate-5-semialdehyde dehydrogenase: proA (HC231_05035).
(3) L-Glutamate 5-semialdehyde <=> (S)-1-Pyrroline-5-carboxylate. L-Glutamate 5-semialdehyde <=> (S)-1-Pyrroline-5-carboxylate + H2O (R03314). Non-enzymatic.
(4) (S)-1-Pyrroline-5-carboxylate <=> L-Proline. L-Proline + NADP+ <=> (S)-1-Pyrroline-5-carboxylate + NADPH + H+ (R01251, EC 1.5.1.2). Catalysed by pyrroline-5-carboxylate reductase: HC231_18790, HC231_04090.

## Reaction sequence 3
(1) L-Proline => (S)-1-Pyrroline-5-carboxylate. L-Proline + Quinone <=> (S)-1-Pyrroline-5-carboxylate + Hydroquinone (R01253, EC 1.5.5.2). Catalysed by RHH-type transcriptional regulator, proline utilization regulon repressor / proline dehydrogenase / delta 1-pyrroline-5-carboxylate dehydrogenase: putA (HC231_01900).
(2) (S)-1-Pyrroline-5-carboxylate <=> L-Glutamate 5-semialdehyde. L-Glutamate 5-semialdehyde <=> (S)-1-Pyrroline-5-carboxylate + H2O (R03314). Non-enzymatic.
(3) L-Glutamate 5-semialdehyde => L-Glutamate. L-Glutamate 5-semialdehyde + NADP+ + H2O <=> L-Glutamate + NADPH + H+ (R13148, EC 1.2.1.88). Catalysed by RHH-type transcriptional regulator, proline utilization regulon repressor / proline dehydrogenase / delta 1-pyrroline-5-carboxylate dehydrogenase: putA.

## Further reactions
  (S)-1-Pyrroline-5-carboxylate <=> L-Proline. L-Proline + NAD+ <=> (S)-1-Pyrroline-5-carboxylate + NADH + H+ (R01248, EC 1.5.1.2). Catalysed by pyrroline-5-carboxylate reductase: HC231_18790, HC231_04090.
  L-Ornithine => Putrescine. L-Ornithine <=> Putrescine + CO2 (R00670, EC 4.1.1.17). Catalysed by ornithine decarboxylase: HC231_18205.
  4-Guanidinobutanamide => 4-Guanidinobutanoate. 4-Guanidinobutanamide + H2O <=> 4-Guanidinobutanoate + Ammonia (R03180, EC 3.5.1.4). Catalysed by amidase: HC231_14885, HC231_00505, HC231_04310.
  4-Guanidinobutanoate <=> 4-Aminobutanoate. 4-Guanidinobutanoate + H2O <=> 4-Aminobutanoate + Urea (R01990, EC 3.5.3.7). Catalysed by guanidinobutyrase: speB (HC231_01685).
  Agmatine => N-Carbamoylputrescine. Agmatine + H2O <=> N-Carbamoylputrescine + Ammonia (R01416, EC 3.5.3.12). Catalysed by agmatine deiminase: aguA (HC231_22635).
  N-Carbamoylputrescine => Putrescine. N-Carbamoylputrescine + H2O <=> Putrescine + CO2 + Ammonia (R01152, EC 3.5.1.53). Catalysed by N-carbamoylputrescine amidase: aguB (HC231_22640).
  4-Aminobutyraldehyde => 4-Aminobutanoate. 4-Aminobutyraldehyde + NAD+ + H2O <=> 4-Aminobutanoate + NADH + H+ (R02549, EC 1.2.1.19). Catalysed by aminobutyraldehyde dehydrogenase: patD (HC231_15055).
  Putrescine => N-Acetylputrescine. Acetyl-CoA + Putrescine <=> CoA + N-Acetylputrescine (R01154, EC 2.3.1.57). Catalysed by diamine N-acetyltransferase: speG (HC231_16995).
  Putrescine => 4-Aminobutyraldehyde. Putrescine + 2-Oxoglutarate <=> 4-Aminobutyraldehyde + L-Glutamate (R01155, EC 2.6.1.82). Catalysed by putrescine aminotransferase: ygjG (HC231_15050).
  Creatinine <=> Creatine. Creatinine + H2O <=> Creatine (R01884, EC 3.5.2.10). Catalysed by creatinine amidohydrolase: HC231_11850.
  Creatinine => N-Methylhydantoin. Creatinine + H2O <=> N-Methylhydantoin + Ammonia (R02922, EC 3.5.4.21). Catalysed by cytosine/creatinine deaminase: codA (HC231_19275).
  L-Glutamate 5-semialdehyde => L-Glutamate. L-Glutamate 5-semialdehyde + NAD+ + H2O <=> L-Glutamate + NADH + H+ (R00245, EC 1.2.1.88). Catalysed by RHH-type transcriptional regulator, proline utilization regulon repressor / proline dehydrogenase / delta 1-pyrroline-5-carboxylate dehydrogenase: putA.
  (S)-1-Pyrroline-5-carboxylate => L-Glutamate. (S)-1-Pyrroline-5-carboxylate + NAD+ + 2 H2O <=> L-Glutamate + NADH + H+ (R00707, EC 1.2.1.88). Catalysed by RHH-type transcriptional regulator, proline utilization regulon repressor / proline dehydrogenase / delta 1-pyrroline-5-carboxylate dehydrogenase: putA.
  L-1-Pyrroline-3-hydroxy-5-carboxylate => Hydroxyproline. Hydroxyproline + NAD+ <=> L-1-Pyrroline-3-hydroxy-5-carboxylate + NADH + H+ (R03291, EC 1.5.1.2). Catalysed by pyrroline-5-carboxylate reductase: HC231_18790, HC231_04090.
  L-1-Pyrroline-3-hydroxy-5-carboxylate => Hydroxyproline. Hydroxyproline + NADP+ <=> L-1-Pyrroline-3-hydroxy-5-carboxylate + NADPH + H+ (R03293, EC 1.5.1.2). Catalysed by pyrroline-5-carboxylate reductase: HC231_18790, HC231_04090.
  L-4-Hydroxyglutamate semialdehyde => L-erythro-4-Hydroxyglutamate. L-erythro-4-Hydroxyglutamate + NADH + H+ <=> L-4-Hydroxyglutamate semialdehyde + NAD+ + H2O (R05051, EC 1.2.1.88). Catalysed by RHH-type transcriptional regulator, proline utilization regulon repressor / proline dehydrogenase / delta 1-pyrroline-5-carboxylate dehydrogenase: putA.
  L-erythro-4-Hydroxyglutamate => (4R)-4-Hydroxy-2-oxoglutarate. L-erythro-4-Hydroxyglutamate + 2-Oxoglutarate <=> (4R)-4-Hydroxy-2-oxoglutarate + L-Glutamate (R05052, EC 2.6.1.1). Catalysed by aspartate aminotransferase: HC231_19035, HC231_13910; aspartate aminotransferase: HC231_09440.
  L-erythro-4-Hydroxyglutamate => (4R)-4-Hydroxy-2-oxoglutarate. D-Aspartate + (4R)-4-Hydroxy-2-oxoglutarate <=> Oxaloacetate + L-erythro-4-Hydroxyglutamate (R05053, EC 2.6.1.21). Catalysed by D-alanine transaminase: HC231_06815.
  L-1-Pyrroline-3-hydroxy-5-carboxylate => L-erythro-4-Hydroxyglutamate. L-1-Pyrroline-3-hydroxy-5-carboxylate + NAD+ + 2 H2O <=> L-erythro-4-Hydroxyglutamate + NADH + H+ (R04444, EC 1.2.1.88). Catalysed by RHH-type transcriptional regulator, proline utilization regulon repressor / proline dehydrogenase / delta 1-pyrroline-5-carboxylate dehydrogenase: putA.
  L-1-Pyrroline-3-hydroxy-5-carboxylate => L-erythro-4-Hydroxyglutamate. L-1-Pyrroline-3-hydroxy-5-carboxylate + NADP+ + 2 H2O <=> L-erythro-4-Hydroxyglutamate + NADPH + H+ (R04445, EC 1.2.1.88). Catalysed by RHH-type transcriptional regulator, proline utilization regulon repressor / proline dehydrogenase / delta 1-pyrroline-5-carboxylate dehydrogenase: putA.
  1-Pyrroline-2-carboxylate => L-Proline. L-Proline + NAD+ <=> 1-Pyrroline-2-carboxylate + NADH + H+ (R01246, EC 1.5.1.1). Catalysed by 1-piperideine-2-carboxylate/1-pyrroline-2-carboxylate reductase [NAD(P)H]: HC231_23665.
  1-Pyrroline-2-carboxylate => L-Proline. L-Proline + NADP+ <=> 1-Pyrroline-2-carboxylate + NADPH + H+ (R01249, EC 1.5.1.1). Catalysed by 1-piperideine-2-carboxylate/1-pyrroline-2-carboxylate reductase [NAD(P)H]: HC231_23665.

This pathway is Arginine and proline metabolism - Brenneria izadpanahii.
KEGG pathway biz00330
Class: Metabolism > Amino acid metabolism

## Modules complete in this genome
  Polyamine biosynthesis, arginine => agmatine => putrescine => spermidine (M00133)
  Proline biosynthesis, glutamate => proline (M00015)
  Proline degradation, proline => glutamate (M00970)
